Coenzyme A biosynthesis in Bartonella tribocorum CIP 105476

Class: Cofactor biosynthesis. Proteins placed by automatic annotation (unreviewed entries).

Sub-pathway: CoA from (R)-pantothenate
Step 1 of 5: pantothenate kinase (EC 2.7.1.33). Genes: coaA (BT_0227, A9IMQ2)
  (R)-pantothenate + ATP = (R)-4'-phosphopantothenate + ADP + H(+) [RHEA:16373]
Step 3 of 5: phosphopantothenoylcysteine decarboxylase (EC 4.1.1.36); phosphopantothenate--cysteine ligase (CTP) (EC 6.3.2.5). Genes: dfp (BT_0038, A9ILA0)
  N-[(R)-4-phosphopantothenoyl]-L-cysteine + H(+) = (R)-4'-phosphopantetheine + CO2 [RHEA:16793]
  (R)-4'-phosphopantothenate + L-cysteine + CTP = N-[(R)-4-phosphopantothenoyl]-L-cysteine + CMP + diphosphate + H(+) [RHEA:19397]
Step 5 of 5: dephospho-CoA kinase (EC 2.7.1.24). Genes: coaE (BT_0004, A9IKZ0)
  3'-dephospho-CoA + ATP = ADP + CoA + H(+) [RHEA:18245]
